# Non-homologous end-joining - Esox lucius (northern pike)
KEGG pathway els03450
Organism: Esox lucius (northern pike) (Eukaryotes > Animals > Fishes > other Teleostei)
Projected from a reference pathway through KEGG orthologs, so not all of it need apply to this organism.
Class: Genetic Information Processing > Replication and repair

Nonhomologous end joining (NHEJ) eliminates DNA double-strand breaks (DSBs) by direct ligation. NHEJ involves binding of the KU heterodimer to double-stranded DNA ends, recruitment of DNA-PKcs (MRX complex in yeast), processing of ends, and recruitment of the DNA ligase IV (LIG4)-XRCC4 complex, which brings about ligation. A recent study shows that bacteria accomplish NHEJ using just two proteins (Ku and DNA ligase), whereas eukaryotes require many factors. NHEJ repairs DSBs at all stages of the cell cycle, bringing about the ligation of two DNA DSBs without the need for sequence homology, and so is error-prone.

Genes
- dntt (105025934): DNA nucleotidylexotransferase isoform X1 [K00977; EC 2.7.7.31]
- poll (105012237): DNA polymerase lambda [K03512; EC 2.7.7.7, 4.2.99.-]
- polm (105007342): DNA-directed DNA/RNA polymerase mu [K03513; EC 2.7.7.7]
- fen1 (105019536): flap endonuclease 1 [K04799; EC 3.1.-.-]
- prkdc (105019560): DNA-dependent protein kinase catalytic subunit [K06642; EC 2.7.11.1]
- lig4 (105007451): DNA ligase 4 [K10777; EC 6.5.1.1]
- mre11a (105024987): double-strand break repair protein MRE11 [K10865]
- rad50 (105011230): LOW QUALITY PROTEIN: DNA repair protein RAD50 [K10866; EC 3.6.-.-]
- xrcc6 (105025074): X-ray repair cross-complementing protein 6 [K10884]
- xrcc5 (105029886): X-ray repair cross-complementing protein 5 isoform X1 [K10885]
- xrcc4 (105015205): DNA repair protein XRCC4 isoform X1 [K10886]
- 105027579: DNA repair protein XRCC4 [K10886]
- dclre1c (105015375): protein artemis [K10887; EC 3.1.-.-]
- nhej1 (105023171): non-homologous end-joining factor 1 [K10980]
